Glutathione metabolism - Staphylococcus parequorum
KEGG pathway spak00480
Organism: Staphylococcus parequorum (Prokaryotes > Bacteria > Bacilli > Staphylococcus)
Derived from the reference map by orthology, which does not show that the pathway is active here.
Only part of this genome's gene assignments is listed here.
Class: Metabolism > Metabolism of other amino acids

[Reactions]
NADP+ => NADPH. Isocitrate + NADP+ <=> 2-Oxoglutarate + CO2 + NADPH + H+ (R00267, EC 1.1.1.42). Catalysed by isocitrate dehydrogenase: icd (AAA453_07685).
NADP+ => NADPH. 6-Phospho-D-gluconate + NADP+ <=> D-Ribulose 5-phosphate + CO2 + NADPH + H+ (R01528, EC 1.1.1.44). Catalysed by 6-phosphogluconate dehydrogenase: gndA (AAA453_08575).
NADP+ => NADPH. beta-D-Glucose 6-phosphate + NADP+ <=> D-Glucono-1,5-lactone 6-phosphate + NADPH + H+ (R02736, EC 1.1.1.363, 1.1.1.49). Catalysed by glucose-6-phosphate 1-dehydrogenase: zwf (AAA453_08595).
